AGORA2 Mobiluncus curtisii ATCC 51333: Glycerophospholipid metabolism
Organism: Mobiluncus curtisii ATCC 51333
140 reactions and 33 genes.
Reactions are grouped by the subsystem they have in other AGORA2 strains.

1. myristoyl-1-acylglycerol-3-phosphate O-acyltransferase, EC 2.3.1.51
   1-tetradecanoyl-sn-glycerol 3-phosphate + Tetradecanoyl-CoA (n-C14:0CoA) => CoA + 1,2-ditetradecanoyl-sn-glycerol 3-phosphate  (cytoplasm)
   Genes: HMPREF0388_RS03450 or HMPREF0388_RS06220

2. CDP-diacylglycerol synthetase (n-C14:0), EC 2.7.7.41
   CTP + H+ + 1,2-ditetradecanoyl-sn-glycerol 3-phosphate => CDP-1,2-ditetradecanoylglycerol + Diphosphate  (cytoplasm)
   Genes: HMPREF0388_RS04060 or WP_004009262.1

3. Phosphatidylglycerol synthase (n-C14:0), EC 2.7.8.5
   CDP-1,2-ditetradecanoylglycerol + Glycerol 3-phosphate => CMP + H+ + Phosphatidylglycerophosphate (ditetradecanoyl, n-C14:0)  (cytoplasm)
   Genes: WP_004009323.1 or HMPREF0388_RS04370

4. palmitoyl-1-acylglycerol-3-phosphate O-acyltransferase, EC 2.3.1.51
   1-hexadecanoyl-sn-glycerol 3-phosphate + Palmitoyl-CoA (n-C16:0CoA) => CoA + 1,2-dihexadecanoyl-sn-glycerol 3-phosphate  (cytoplasm)
   Genes: HMPREF0388_RS06220 or HMPREF0388_RS03450

5. CDP-diacylglycerol synthetase (n-C16:0), EC 2.7.7.41
   CTP + H+ + 1,2-dihexadecanoyl-sn-glycerol 3-phosphate => CDP-1,2-dihexadecanoylglycerol + Diphosphate  (cytoplasm)
   Genes: HMPREF0388_RS04060 or WP_004009262.1

6. Phosphatidylglycerol synthase (n-C16:0), EC 2.7.8.5
   CDP-1,2-dihexadecanoylglycerol + Glycerol 3-phosphate => CMP + H+ + Phosphatidylglycerophosphate (dihexadecanoyl, n-C16:0)  (cytoplasm)
   Genes: HMPREF0388_RS04370 or WP_004009323.1

7. stearoyl-1-acylglycerol-3-phosphate O-acyltransferase, EC 2.3.1.51
   1-octadecanoyl-sn-glycerol 3-phosphate + Stearoyl-CoA (n-C18:0CoA) => CoA + 1,2-dioctadecanoyl-sn-glycerol 3-phosphate  (cytoplasm)
   Genes: HMPREF0388_RS06220 or HMPREF0388_RS03450

8. CDP-diacylglycerol synthetase (n-C18:0), EC 2.7.7.41
   CTP + H+ + 1,2-dioctadecanoyl-sn-glycerol 3-phosphate => CDP-1,2-dioctadecanoylglycerol + Diphosphate  (cytoplasm)
   Genes: HMPREF0388_RS04060 or WP_004009262.1

9. Phosphatidylglycerol synthase (n-C18:0), EC 2.7.8.5
   CDP-1,2-dioctadecanoylglycerol + Glycerol 3-phosphate => CMP + H+ + Phosphatidylglycerophosphate (dioctadecanoyl, n-C18:0)  (cytoplasm)
   Genes: HMPREF0388_RS04370 or WP_004009323.1

10. phosphatidylglycerol phosphate phosphatase (n-C18:0), EC 3.1.3.27
   H2O + Phosphatidylglycerophosphate (dioctadecanoyl, n-C18:0) => Phosphatidylglycerol (dioctadecanoyl, n-C18:0) + phosphate  (cytoplasm)

11. stearoyl-cardiolipin synthase, EC 2.7.8.-
   2 Phosphatidylglycerol (dioctadecanoyl, n-C18:0) <=> cardiolipin (tetraoctadecanoyl, n-C18:0) + Glycerol  (cytoplasm)
   Genes: HMPREF0388_RS06745

12. myristoyl-cardiolipin synthase, EC 2.7.8.-
   2 Phosphatidylglycerol (ditetradecanoyl, n-C14:0) <=> cardiolipin (tetratetradecanoyl, n-C14:0) + Glycerol  (cytoplasm)
   Genes: HMPREF0388_RS06745

13. palmitoyl-cardiolipin synthase, EC 2.7.8.-
   2 Phosphatidylglycerol (dihexadecanoyl, n-C16:0) <=> cardiolipin (tetrahexadecanoyl, n-C16:0) + Glycerol  (cytoplasm)
   Genes: HMPREF0388_RS06745

14. anteisopentadecanoyl-cardiolipin synthase, EC 2.7.8.-
   2 Phosphatidylglycerol (12-methyl-tetradecanoyl, anteiso-C15) <=> cardiolipin (12-methyl-tetradecanoyl, anteiso-C15) + Glycerol  (cytoplasm)
   Genes: HMPREF0388_RS06745

15. anteisoheptadecanoyl-cardiolipin synthase, EC 2.7.8.-
   2 Phosphatidylglycerol (14-methyl-hexadecanoyl, anteiso-C17) <=> cardiolipin (14-methyl-hexadecanoyl, anteiso-C17) + Glycerol  (cytoplasm)
   Genes: HMPREF0388_RS06745

16. isotetradecanoyl-cardiolipin synthase, EC 2.7.8.-
   2 Phosphatidylglycerol (12-methyltridecanoyl, iso-C14) <=> cardiolipin (12-methyl-tridecanoyl, iso-C14) + Glycerol  (cytoplasm)
   Genes: HMPREF0388_RS06745

17. isopentadecanoyl-cardiolipin synthase, EC 2.7.8.-
   2 Phosphatidylglycerol (13-methyltetradecanoyl, iso-C15) <=> cardiolipin (13-methyl-tetradecanoyl, iso-C15) + Glycerol  (cytoplasm)
   Genes: HMPREF0388_RS06745

18. isohexadecanoyl-cardiolipin synthase, EC 2.7.8.-
   2 Phosphatidylglycerol (14-methylpentadecanoyl, iso-C16) <=> cardiolipin (14-methyl-pentadecanoyl, iso-C16) + Glycerol  (cytoplasm)
   Genes: HMPREF0388_RS06745

19. isoheptadecanoyl-cardiolipin synthase, EC 2.7.8.-
   2 Phosphatidylglycerol (15-methyl-hexadecanoyl, iso-C17) <=> cardiolipin (15-methyl-hexadecanoyl, iso-C17) + Glycerol  (cytoplasm)
   Genes: HMPREF0388_RS06745

20. Glycerol Kinase, EC 2.7.1.30
   ATP + Glycerol => ADP + Glycerol 3-phosphate + H+  (cytoplasm)
   Genes: WP_004009142.1 or HMPREF0388_RS03470

21. anteisoheptadecanoyl-glycerol-3-phosphate O-acyltransferase, EC 2.3.1.15
   fa12coa,Anteiso-C17:0 CoA Anteisoheptadecanoyl-CoA + Glycerol 3-phosphate => 1-anteisoheptadecanoyl-sn-glycerol 3-phosphate (14-methyl-hexadecanoyl, anteiso-C17) + CoA  (cytoplasm)

22. anteisoheptadecanoyl-1-acylglycerol-3-phosphate O-acyltransferase, EC 2.3.1.51
   1-anteisoheptadecanoyl-sn-glycerol 3-phosphate (14-methyl-hexadecanoyl, anteiso-C17) + fa12coa,Anteiso-C17:0 CoA Anteisoheptadecanoyl-CoA => CoA + 1,2-dianteisoheptadecanoyl-sn-glycerol 3-phosphate (14-methyl-hexadecanoyl, anteiso-C17)  (cytoplasm)
   Genes: HMPREF0388_RS03450 or HMPREF0388_RS06220

23. anteisoheptadecanoyl-phosphatidate cytidylyltransferase, EC 2.7.7.41
   CTP + H+ + 1,2-dianteisoheptadecanoyl-sn-glycerol 3-phosphate (14-methyl-hexadecanoyl, anteiso-C17) => CDP-1,2-dianteisoheptadecanoylglycerol (14-methyl-hexadecanoyl, anteiso-C17) + Diphosphate  (cytoplasm)
   Genes: WP_004009262.1 or HMPREF0388_RS04060

24. anteisoheptadecanoyl-CDPdiacylglycerolsn-glycerol-3-phosphate 3-phosphatidyltransferase, EC 2.7.8.5
   CDP-1,2-dianteisoheptadecanoylglycerol (14-methyl-hexadecanoyl, anteiso-C17) + Glycerol 3-phosphate => CMP + H+ + Phosphatidylglycerophosphate (14-methyl-hexadecanoyl, anteiso-C17)  (cytoplasm)
   Genes: HMPREF0388_RS04370 or WP_004009323.1

25. anteisoheptadecanoyl-Phosphatidylglycerophosphate phosphohydrolase, EC 3.1.3.27
   H2O + Phosphatidylglycerophosphate (14-methyl-hexadecanoyl, anteiso-C17) => Phosphatidylglycerol (14-methyl-hexadecanoyl, anteiso-C17) + phosphate  (cytoplasm)

26. anteisoheptadecanoyl-CDPdiacylglycerol-serine O-phosphatidyltransferase, EC 2.7.8.8
   CDP-1,2-dianteisoheptadecanoylglycerol (14-methyl-hexadecanoyl, anteiso-C17) + L-serine => CMP + H+ + Phosphatidylserine (14-methyl-hexadecanoyl, anteiso-C17)  (cytoplasm)

27. anteisoheptadecanoyl-phosphatidylserine decarboxylase, EC 4.1.1.65
   H+ + Phosphatidylserine (14-methyl-hexadecanoyl, anteiso-C17) => CO2 + Phosphatidylethanolamine (14-methyl-hexadecanoyl, anteiso-C17)  (cytoplasm)

28. anteisoheptadecanoyl-phosphatidic acid phosphatase, EC 3.1.3.4
   H2O + 1,2-dianteisoheptadecanoyl-sn-glycerol 3-phosphate (14-methyl-hexadecanoyl, anteiso-C17) => 1,2-Dianteisoheptadecanoyl-sn-glycerol + phosphate  (cytoplasm)

29. anteisoheptadecanoyl-UDP-glucosyltransferase (monoglucosyl)
   1,2-Dianteisoheptadecanoyl-sn-glycerol + UDPglucose <=> H+ + Monoglucosyl-1,2 dianteisoheptadecanoylglycerol + UDP  (cytoplasm)

30. anteisoheptadecanoyl-UDP-glucosyltransferase (diglucosyl)
   Monoglucosyl-1,2 dianteisoheptadecanoylglycerol + UDPglucose <=> Diglucosyl-1,2 dianteisoheptadecanoylglycerol + H+ + UDP  (cytoplasm)

31. anteisoheptadecanoyl-Diacylglycerol kinase, EC 2.7.1.107
   1,2-Dianteisoheptadecanoyl-sn-glycerol + ATP => ADP + H+ + 1,2-dianteisoheptadecanoyl-sn-glycerol 3-phosphate (14-methyl-hexadecanoyl, anteiso-C17)  (cytoplasm)
   Genes: WP_004009937.1 or WP_036368507.1 or WP_004009410.1

32. isoheptadecanoyl-glycerol-3-phosphate O-acyltransferase, EC 2.3.1.15
   Glycerol 3-phosphate + fa11coa, Iso-C17:0 CoA Isoheptadecanoyl-CoA => 1-isoheptadecanoyl-sn-glycerol 3-phosphate (15-methyl-hexadecanoyl, iso-C17) + CoA  (cytoplasm)

33. isoheptadecanoyl-1-acylglycerol-3-phosphate O-acyltransferase, EC 2.3.1.51
   1-isoheptadecanoyl-sn-glycerol 3-phosphate (15-methyl-hexadecanoyl, iso-C17) + fa11coa, Iso-C17:0 CoA Isoheptadecanoyl-CoA => CoA + 1,2-diisoheptadecanoyl-sn-glycerol 3-phosphate (15-methyl-hexadecanoyl, iso-C17)  (cytoplasm)
   Genes: HMPREF0388_RS03450 or HMPREF0388_RS06220

34. isoheptadecanoyl-phosphatidate cytidylyltransferase, EC 2.7.7.41
   CTP + H+ + 1,2-diisoheptadecanoyl-sn-glycerol 3-phosphate (15-methyl-hexadecanoyl, iso-C17) => CDP-1,2-diisoheptadecanoylglycerol (15-methyl-hexadecanoyl, iso-C17) + Diphosphate  (cytoplasm)
   Genes: WP_004009262.1 or HMPREF0388_RS04060

35. isoheptadecanoyl-CDPdiacylglycerolsn-glycerol-3-phosphate 3-phosphatidyltransferase, EC 2.7.8.5
   CDP-1,2-diisoheptadecanoylglycerol (15-methyl-hexadecanoyl, iso-C17) + Glycerol 3-phosphate => CMP + H+ + Phosphatidylglycerophosphate (15-methyl-hexadecanoyl, iso-C17)  (cytoplasm)
   Genes: WP_004009323.1 or HMPREF0388_RS04370

36. isoheptadecanoyl-Phosphatidylglycerophosphate phosphohydrolase, EC 3.1.3.27
   H2O + Phosphatidylglycerophosphate (15-methyl-hexadecanoyl, iso-C17) => Phosphatidylglycerol (15-methyl-hexadecanoyl, iso-C17) + phosphate  (cytoplasm)

37. isoheptadecanoyl-CDPdiacylglycerol-serine O-phosphatidyltransferase, EC 2.7.8.8
   CDP-1,2-diisoheptadecanoylglycerol (15-methyl-hexadecanoyl, iso-C17) + L-serine => CMP + H+ + Phosphatidylserine (15-methyl-hexadecanoyl, iso-C17)  (cytoplasm)

38. isoheptadecanoyl-phosphatidylserine decarboxylase, EC 4.1.1.65
   H+ + Phosphatidylserine (15-methyl-hexadecanoyl, iso-C17) => CO2 + Phosphatidylethanolamine (15-methyl-hexadecanoyl, iso-C17)  (cytoplasm)

39. isoheptadecanoyl-phosphatidic acid phosphatase, EC 3.1.3.4
   H2O + 1,2-diisoheptadecanoyl-sn-glycerol 3-phosphate (15-methyl-hexadecanoyl, iso-C17) => 1,2-Diisoheptadecanoyl-sn-glycerol + phosphate  (cytoplasm)

40. isoheptadecanoyl-Diacylglycerol kinase, EC 2.7.1.107
   1,2-Diisoheptadecanoyl-sn-glycerol + ATP => ADP + H+ + 1,2-diisoheptadecanoyl-sn-glycerol 3-phosphate (15-methyl-hexadecanoyl, iso-C17)  (cytoplasm)
   Genes: WP_004009937.1 or WP_004009410.1 or WP_036368507.1

41. glycerol-3-phosphate cytidylyltransferase, EC 2.7.7.39
   CTP + Glycerol 3-phosphate + H+ => CDPglycerol + Diphosphate  (cytoplasm)

42. Glycerol-3-Phosphate Dehydrogenase (NAD), EC 1.1.1.94
   Glycerol 3-phosphate + NAD+ <=> Dihydroxyacetone phosphate + H+ + NADH  (cytoplasm)
   Genes: HMPREF0388_RS00160 or HMPREF0388_RS00160

43. Alkaline Phosphatase, EC 3.1.3.1
   Dihydroxyacetone phosphate + H2O => glycerone + phosphate  (cytoplasm)
   Genes: WP_036368352.1

44. glycerol-3-phosphate dehydrogenase (NADP), EC 1.1.1.94
   Glycerol 3-phosphate + NADP+ => Dihydroxyacetone phosphate + H+ + NADPH  (cytoplasm)
   Genes: HMPREF0388_RS00160 or HMPREF0388_RS00160

45. glycerol-3-phosphate dehydrogenase (ubiquinone-8), EC 1.1.99.5
   Glycerol 3-phosphate + Ubiquinone-8 => Dihydroxyacetone phosphate + Ubiquinol-8  (cytoplasm)
   Genes: WP_004009935.1 or WP_004008518.1 or HMPREF0388_RS07540

46. glycerol-3-phosphate dehydrogenase (menaquinone-8), EC 1.1.99.5
   Glycerol 3-phosphate + Menaquinone 8 => Dihydroxyacetone phosphate + Menaquinol 8  (cytoplasm)
   Genes: (HMPREF0388_RS03480 or WP_004009144.1) and HMPREF0388_RS03485

47. glycerol-3-phosphate dehydrogenase (demethylmenaquinone-8), EC 1.1.99.5
   2-Demethylmenaquinone 8 + Glycerol 3-phosphate => 2-Demethylmenaquinol 8 + Dihydroxyacetone phosphate  (cytoplasm)
   Genes: (WP_004009144.1 or HMPREF0388_RS03480) and HMPREF0388_RS03485

48. glycerol 3 phosphate dehydrogenase FAD irreversible
   FAD + Glycerol 3-phosphate => Dihydroxyacetone phosphate + FADH2  (cytoplasm)
   Genes: HMPREF0388_RS03480 or WP_004009144.1 or HMPREF0388_RS03485 or WP_004009935.1 or HMPREF0388_RS07540 or WP_004008518.1

49. Glycerophosphodiester glycerophosphohydrolase
   Glycerophosphodiester + H2O <=> Glycerol 3-phosphate + H+ + alcohol  (cytoplasm)
   Genes: WP_004010085.1

50. Phosphatidylglycerol synthase (n-C12:0), EC 2.7.8.5
   CDP-1,2-didodecanoylglycerol + Glycerol 3-phosphate => CMP + H+ + Phosphatidylglycerophosphate (didodecanoyl, n-C12:0)  (cytoplasm)
   Genes: WP_004009323.1 or HMPREF0388_RS04370

51. Phosphatidylglycerol synthase (n-C14:1), EC 2.7.8.5
   CDP-1,2-ditetradec-7-enoylglycerol + Glycerol 3-phosphate => CMP + H+ + Phosphatidylglycerophosphate (ditetradec-7-enoyl, n-C14:1)  (cytoplasm)
   Genes: HMPREF0388_RS04370 or WP_004009323.1

52. Phosphatidylglycerol synthase (n-C16:1), EC 2.7.8.5
   CDP-1,2-dihexadec-9-enoylglycerol + Glycerol 3-phosphate => CMP + H+ + Phosphatidylglycerophosphate (dihexadec-9-enoyl, n-C16:1)  (cytoplasm)
   Genes: HMPREF0388_RS04370 or WP_004009323.1

53. Phosphatidylglycerol synthase (n-C18:1), EC 2.7.8.5
   CDP-1,2-dioctadec-11-enoylglycerol + Glycerol 3-phosphate => CMP + H+ + Phosphatidylglycerophosphate (dioctadec-11-enoyl, n-C18:1)  (cytoplasm)
   Genes: HMPREF0388_RS04370 or WP_004009323.1

54. anteisopentadecanoyl-CDPdiacylglycerolsn-glycerol-3-phosphate 3-phosphatidyltransferase, EC 2.7.8.5
   CDP-1,2-dianteisopentadecanoylglycerol (12-methyl-tetradecanoyl, anteiso-C15) + Glycerol 3-phosphate => CMP + H+ + Phosphatidylglycerophosphate (12-methyl-tetradecanoyl, anteiso-C15)  (cytoplasm)
   Genes: WP_004009323.1 or HMPREF0388_RS04370

55. isotetradecanoyl-CDPdiacylglycerolsn-glycerol-3-phosphate 3-phosphatidyltransferase, EC 2.7.8.5
   CDP-1,2-diisotetradecanoylglycerol (12-methyl-tridecanoyl, iso-C14) + Glycerol 3-phosphate => CMP + H+ + Phosphatidylglycerophosphate (12-methyltridecanoyl, iso-C14)  (cytoplasm)
   Genes: HMPREF0388_RS04370 or WP_004009323.1

56. isopentadecanoyl-CDPdiacylglycerolsn-glycerol-3-phosphate 3-phosphatidyltransferase, EC 2.7.8.5
   CDP-1,2-diisopentadecanoylglycerol (13-methyl-tetradecanoyl, iso-C15) + Glycerol 3-phosphate => CMP + H+ + Phosphatidylglycerophosphate (13-methyltetradecanoyl, iso-C15)  (cytoplasm)
   Genes: WP_004009323.1 or HMPREF0388_RS04370

57. isohexadecanoyl-CDPdiacylglycerolsn-glycerol-3-phosphate 3-phosphatidyltransferase, EC 2.7.8.5
   CDP-1,2-diisohexadecanoylglycerol (14-methyl-pentadecanoyl, iso-C16) + Glycerol 3-phosphate => CMP + H+ + Phosphatidylglycerophosphate (14-methylpentadecanoyl, iso-C16)  (cytoplasm)
   Genes: HMPREF0388_RS04370 or WP_004009323.1

58. Phosphatidylserine syntase (n-C18:0), EC 2.7.8.8
   CDP-1,2-dioctadecanoylglycerol + L-serine => CMP + H+ + phosphatidylserine (dioctadecanoyl, n-C18:0)  (cytoplasm)

59. Phosphatidylserine decarboxylase (n-C18:0), EC 4.1.1.65
   H+ + phosphatidylserine (dioctadecanoyl, n-C18:0) => CO2 + phosphatidylethanolamine (dioctadecanoyl, n-C18:0)  (cytoplasm)

60. anteisopentadecanoyl-1-acylglycerol-3-phosphate O-acyltransferase, EC 2.3.1.51
   1-anteisopentadecanoyl-sn-glycerol 3-phosphate (12-methyl-tetradecanoyl, anteiso-C15) + fa4coa,Anteiso-C15:0 CoA Anteisopentadecanoyl-CoA => CoA + H+ + 1,2-dianteisopentadecanoyl-sn-glycerol 3-phosphate (12-methyl-tetradecanoyl, anteiso-C15)  (cytoplasm)
   Genes: HMPREF0388_RS06220 or HMPREF0388_RS03450

61. anteisopentadecanoyl-phosphatidate cytidylyltransferase, EC 2.7.7.41
   CTP + H+ + 1,2-dianteisopentadecanoyl-sn-glycerol 3-phosphate (12-methyl-tetradecanoyl, anteiso-C15) => CDP-1,2-dianteisopentadecanoylglycerol (12-methyl-tetradecanoyl, anteiso-C15) + Diphosphate  (cytoplasm)
   Genes: HMPREF0388_RS04060 or WP_004009262.1

62. isotetradecanoyl-1-acylglycerol-3-phosphate O-acyltransferase, EC 2.3.1.51
   1-isotetradecanoyl-sn-glycerol 3-phosphate (12-methyl-tridecanoyl, iso-C14) + fa1coa,Iso-C14:0 CoA Isotetradecanoyl-CoA => CoA + H+ + 1,2-diisotetradecanoyl-sn-glycerol 3-phosphate (12-methyl-tridecanoyl, iso-C14)  (cytoplasm)
   Genes: HMPREF0388_RS06220 or HMPREF0388_RS03450

63. isotetradecanoyl-phosphatidate cytidylyltransferase, EC 2.7.7.41
   CTP + H+ + 1,2-diisotetradecanoyl-sn-glycerol 3-phosphate (12-methyl-tridecanoyl, iso-C14) => CDP-1,2-diisotetradecanoylglycerol (12-methyl-tridecanoyl, iso-C14) + Diphosphate  (cytoplasm)
   Genes: WP_004009262.1 or HMPREF0388_RS04060

64. isopentadecanoyl-1-acylglycerol-3-phosphate O-acyltransferase, EC 2.3.1.51
   1-isopentadecanoyl-sn-glycerol 3-phosphate (13-methyl-tetradecanoyl, iso-C15) + fa3coa,Iso-C15:0 CoA Isopentadecanoyl-CoA => CoA + H+ + 1,2-diisopentadecanoyl-sn-glycerol 3-phosphate (13-methyl-tetradecanoyl, iso-C15)  (cytoplasm)
   Genes: HMPREF0388_RS03450 or HMPREF0388_RS06220

65. isopentadecanoyl-phosphatidate cytidylyltransferase, EC 2.7.7.41
   CTP + H+ + 1,2-diisopentadecanoyl-sn-glycerol 3-phosphate (13-methyl-tetradecanoyl, iso-C15) => CDP-1,2-diisopentadecanoylglycerol (13-methyl-tetradecanoyl, iso-C15) + Diphosphate  (cytoplasm)
   Genes: HMPREF0388_RS04060 or WP_004009262.1

66. isohexadecanoyl-1-acylglycerol-3-phosphate O-acyltransferase, EC 2.3.1.51
   1-isohexadecanoyl-sn-glycerol 3-phosphate (14-methyl-pentadecanoyl, iso-C16) + fa6coa,Iso-C16:0 CoA Isohexadecanoyl-CoA => CoA + H+ + 1,2-diisohexadecanoyl-sn-glycerol 3-phosphate (14-methyl-pentadecanoyl, iso-C16)  (cytoplasm)
   Genes: HMPREF0388_RS06220 or HMPREF0388_RS03450

67. isohexadecanoyl-phosphatidate cytidylyltransferase, EC 2.7.7.41
   CTP + H+ + 1,2-diisohexadecanoyl-sn-glycerol 3-phosphate (14-methyl-pentadecanoyl, iso-C16) => CDP-1,2-diisohexadecanoylglycerol (14-methyl-pentadecanoyl, iso-C16) + Diphosphate  (cytoplasm)
   Genes: HMPREF0388_RS04060 or WP_004009262.1

68. 1-tetradecanoyl-sn-glycerol 3-phosphate O-acyltransferase (n-C12:0), EC 2.3.1.51
   1-acyl-sn-glycerol 3-phosphate(2-) + Dodecanoyl-ACP (n-C12:0ACP) => acyl carrier protein + 1,2-didodecanoyl-sn-glycerol 3-phosphate  (cytoplasm)
   Genes: HMPREF0388_RS06220 or HMPREF0388_RS03450

69. CDP-diacylglycerol synthetase (n-C12:0), EC 2.7.7.41
   CTP + H+ + 1,2-didodecanoyl-sn-glycerol 3-phosphate => CDP-1,2-didodecanoylglycerol + Diphosphate  (cytoplasm)
   Genes: WP_004009262.1 or HMPREF0388_RS04060

70. 1-tetradecanoyl-sn-glycerol 3-phosphate O-acyltransferase (n-C14:0), EC 2.3.1.51
   1-tetradecanoyl-sn-glycerol 3-phosphate + Myristoyl-ACP (n-C14:0ACP) => acyl carrier protein + 1,2-ditetradecanoyl-sn-glycerol 3-phosphate  (cytoplasm)
   Genes: HMPREF0388_RS03450 or HMPREF0388_RS06220

71. 1-tetradec-7-enoyl-sn-glycerol 3-phosphate O-acyltransferase (n-C14:1), EC 2.3.1.51
   1-tetradec-7-enoyl-sn-glycerol 3-phosphate + cis-tetradec-7-enoyl-[acyl-carrier protein] (n-C14:1) => acyl carrier protein + 1,2-ditetradec-7-enoyl-sn-glycerol 3-phosphate  (cytoplasm)
   Genes: HMPREF0388_RS06220 or HMPREF0388_RS03450

72. CDP-diacylglycerol synthetase (n-C14:1), EC 2.7.7.41
   CTP + H+ + 1,2-ditetradec-7-enoyl-sn-glycerol 3-phosphate => CDP-1,2-ditetradec-7-enoylglycerol + Diphosphate  (cytoplasm)
   Genes: WP_004009262.1 or HMPREF0388_RS04060

73. 1-hexadecanoyl-sn-glycerol 3-phosphate O-acyltransferase (n-C16:0), EC 2.3.1.51
   1-hexadecanoyl-sn-glycerol 3-phosphate + Palmitoyl-ACP (n-C16:0ACP) => acyl carrier protein + 1,2-dihexadecanoyl-sn-glycerol 3-phosphate  (cytoplasm)
   Genes: HMPREF0388_RS06220 or HMPREF0388_RS03450

74. 1-hexadec-7-enoyl-sn-glycerol 3-phosphate O-acyltransferase (n-C16:1), EC 2.3.1.51
   1-hexadec-9-enoyl-sn-glycerol 3-phosphate + cis-hexadec-9-enoyl-[acyl-carrier protein] (n-C16:1) => acyl carrier protein + 1,2-dihexadec-9-enoyl-sn-glycerol 3-phosphate  (cytoplasm)
   Genes: HMPREF0388_RS03450 or HMPREF0388_RS06220

75. CDP-diacylglycerol synthetase (n-C16:1), EC 2.7.7.41
   CTP + H+ + 1,2-dihexadec-9-enoyl-sn-glycerol 3-phosphate => CDP-1,2-dihexadec-9-enoylglycerol + Diphosphate  (cytoplasm)
   Genes: HMPREF0388_RS04060 or WP_004009262.1

76. 1-octadecanoyl-sn-glycerol 3-phosphate O-acyltransferase (n-C18:0), EC 2.3.1.51
   1-octadecanoyl-sn-glycerol 3-phosphate + Octadecanoyl-ACP (n-C18:0ACP) => acyl carrier protein + 1,2-dioctadecanoyl-sn-glycerol 3-phosphate  (cytoplasm)
   Genes: HMPREF0388_RS06220 or HMPREF0388_RS03450

77. 1-octadec-7-enoyl-sn-glycerol 3-phosphate O-acyltransferase (n-C18:1), EC 2.3.1.51
   1-octadec-11-enoyl-sn-glycerol 3-phosphate + cis-octadec-11-enoyl-[acyl-carrier protein] (n-C18:1) => acyl carrier protein + 1,2-dioctadec-11-enoyl-sn-glycerol 3-phosphate  (cytoplasm)
   Genes: HMPREF0388_RS03450 or HMPREF0388_RS06220

78. CDP-diacylglycerol synthetase (n-C18:1), EC 2.7.7.41
   CTP + H+ + 1,2-dioctadec-11-enoyl-sn-glycerol 3-phosphate => CDP-1,2-dioctadec-11-enoylglycerol + Diphosphate  (cytoplasm)
   Genes: WP_004009262.1 or HMPREF0388_RS04060

79. diacylglycerol kinase (n-C12:0), EC 2.7.1.107
   1,2-Diacyl-sn-glycerol (didodecanoyl, n-C12:0) + ATP => ADP + H+ + 1,2-didodecanoyl-sn-glycerol 3-phosphate  (cytoplasm)
   Genes: WP_004009937.1 or WP_036368507.1 or WP_004009410.1

80. diacylglycerol kinase (n-C14:0), EC 2.7.1.107
   1,2-Diacyl-sn-glycerol (ditetradecanoyl, n-C14:0) + ATP => ADP + H+ + 1,2-ditetradecanoyl-sn-glycerol 3-phosphate  (cytoplasm)
   Genes: WP_004009410.1 or WP_036368507.1 or WP_004009937.1

81. diacylglycerol kinase (n-C14:1), EC 2.7.1.107
   1,2-Diacyl-sn-glycerol (ditetradec-7-enoyl, n-C14:1) + ATP => ADP + H+ + 1,2-ditetradec-7-enoyl-sn-glycerol 3-phosphate  (cytoplasm)
   Genes: WP_004009410.1 or WP_036368507.1 or WP_004009937.1

82. diacylglycerol kinase (n-C16:0), EC 2.7.1.107
   1,2-Diacyl-sn-glycerol (dihexadecanoyl, n-C16:0) + ATP => ADP + H+ + 1,2-dihexadecanoyl-sn-glycerol 3-phosphate  (cytoplasm)
   Genes: WP_004009937.1 or WP_036368507.1 or WP_004009410.1

83. diacylglycerol kinase (n-C16:1), EC 2.7.1.107
   1,2-Diacyl-sn-glycerol (dihexadec-9-enoyl, n-C16:1) + ATP => ADP + H+ + 1,2-dihexadec-9-enoyl-sn-glycerol 3-phosphate  (cytoplasm)
   Genes: WP_036368507.1 or WP_004009410.1 or WP_004009937.1

84. diacylglycerol kinase (n-C18:0), EC 2.7.1.107
   1,2-Diacyl-sn-glycerol (dioctadecanoyl, n-C18:0) + ATP => ADP + H+ + 1,2-dioctadecanoyl-sn-glycerol 3-phosphate  (cytoplasm)
   Genes: WP_036368507.1 or WP_004009410.1 or WP_004009937.1

85. diacylglycerol kinase (n-C18:1), EC 2.7.1.107
   1,2-Diacyl-sn-glycerol (dioctadec-11-enoyl, n-C18:1) + ATP => ADP + H+ + 1,2-dioctadec-11-enoyl-sn-glycerol 3-phosphate  (cytoplasm)
   Genes: WP_004009410.1 or WP_036368507.1 or WP_004009937.1

86. Ethanolamine-Phosphate Cytidylyltransferase, EC 2.7.7.14
   (2-Aminoethyl)phosphonate + CTP + H+ => CMP-2-aminoethylphosphonate + Diphosphate  (cytoplasm)
   Genes: HMPREF0388_RS04105

87. Glycerol 1,2-cyclic phosphate 2-glycerophosphohydrolase
   Glycerol 1,2-cyclic phosphate + H2O <=> DL-Glyceryl 1-phosphate  (cytoplasm)
   Genes: WP_004010085.1

88. Glycerophosphodiester Phosphodiesterase (Glycerophosphocholine), EC 3.1.4.2, 3.1.4.46
   sn-Glycero-3-phosphocholine + H2O => Choline + Glycerol 3-phosphate + H+  (cytoplasm)
   Genes: WP_004010216.1 or HMPREF0388_RS09085 or HMPREF0388_RS08390 or WP_004010085.1

89. Choline dehydrogenase (NADP)
   Choline + NADP+ <=> betaine aldehyde + H+ + NADPH  (cytoplasm)
   Genes: HMPREF0388_RS00030 or WP_004008622.1

90. anteisopentadecanoyl-Diacylglycerol kinase, EC 2.7.1.107
   1,2-Dianteisopentadecanoyl-sn-glycerol + ATP => ADP + H+ + 1,2-dianteisopentadecanoyl-sn-glycerol 3-phosphate (12-methyl-tetradecanoyl, anteiso-C15)  (cytoplasm)
   Genes: WP_004009410.1 or WP_036368507.1 or WP_004009937.1

91. isohexadecanoyl-Diacylglycerol kinase, EC 2.7.1.107
   1,2-Diisohexadecanoyl-sn-glycerol + ATP => ADP + H+ + 1,2-diisohexadecanoyl-sn-glycerol 3-phosphate (14-methyl-pentadecanoyl, iso-C16)  (cytoplasm)
   Genes: WP_004009937.1 or WP_004009410.1 or WP_036368507.1

92. isopentadecanoyl-Diacylglycerol kinase, EC 2.7.1.107
   1,2-Diisopentadecanoyl-sn-glycerol + ATP => ADP + H+ + 1,2-diisopentadecanoyl-sn-glycerol 3-phosphate (13-methyl-tetradecanoyl, iso-C15)  (cytoplasm)
   Genes: WP_004009937.1 or WP_036368507.1 or WP_004009410.1

93. isotetradecanoyl-Diacylglycerol kinase, EC 2.7.1.107
   1,2-Diisotetradecanoyl-sn-glycerol + ATP => ADP + H+ + 1,2-diisotetradecanoyl-sn-glycerol 3-phosphate (12-methyl-tridecanoyl, iso-C14)  (cytoplasm)
   Genes: WP_004009410.1 or WP_036368507.1 or WP_004009937.1

94. Lysolecithin 2,3-acylmutase
   2-Acyl-Sn-Glycero-3-Phosphocholine <=> lysophosphatidylcholine  (cytoplasm)
   Genes: WP_004010017.1 or HMPREF0388_RS07945

95. Lysophospholipase L1 (2-acylglycerophosphotidate, n-C12:0), EC 3.1.1.5
   1-acyl-sn-glycerol 3-phosphate(2-) + H2O => laurate + Glycerol 3-phosphate + H+  (cytoplasm)
   Genes: WP_004009928.1 or HMPREF0388_RS07515

96. Lysophospholipase L1 (2-acylglycerophosphotidate, n-C14:0), EC 3.1.1.5
   1-tetradecanoyl-sn-glycerol 3-phosphate + H2O => Glycerol 3-phosphate + H+ + tetradecanoate (n-C14:0)  (cytoplasm)
   Genes: HMPREF0388_RS07515 or WP_004009928.1

97. Lysophospholipase L1 (2-acylglycerophosphotidate, n-C14:1), EC 3.1.1.5
   1-tetradec-7-enoyl-sn-glycerol 3-phosphate + H2O => Glycerol 3-phosphate + H+ + tetradecenoate (n-C14:1)  (cytoplasm)
   Genes: WP_004009928.1 or HMPREF0388_RS07515

98. Lysophospholipase L1 (2-acylglycerophosphotidate, n-C16:0), EC 3.1.1.5
   1-hexadecanoyl-sn-glycerol 3-phosphate + H2O => Glycerol 3-phosphate + H+ + Hexadecanoate (n-C16:0)  (cytoplasm)
   Genes: HMPREF0388_RS07515 or WP_004009928.1

99. Lysophospholipase L1 (2-acylglycerophosphotidate, n-C16:1), EC 3.1.1.5
   1-hexadec-9-enoyl-sn-glycerol 3-phosphate + H2O => Glycerol 3-phosphate + H+ + Hexadecenoate (n-C16:1)  (cytoplasm)
   Genes: WP_004009928.1 or HMPREF0388_RS07515

100. Lysophospholipase L1 (2-acylglycerophosphotidate, n-C18:0), EC 3.1.1.5
   1-octadecanoyl-sn-glycerol 3-phosphate + H2O => Glycerol 3-phosphate + H+ + octadecanoate (n-C18:0)  (cytoplasm)
   Genes: WP_004009928.1 or HMPREF0388_RS07515

101. Lysophospholipase L1 (2-acylglycerophosphotidate, n-C18:1), EC 3.1.1.5
   1-octadec-11-enoyl-sn-glycerol 3-phosphate + H2O => Glycerol 3-phosphate + H+ + octadecenoate (n-C18:1)  (cytoplasm)
   Genes: WP_004009928.1 or HMPREF0388_RS07515

102. Lysophospholipase L1 (2-acylglycerophosphoethanolamine, n-C12:0), EC 3.1.1.5
   1-Acyl-sn-glycero-3-phosphoethanolamine (n-C12:0) + H2O => laurate + sn-Glycero-3-phosphoethanolamine + H+  (cytoplasm)
   Genes: HMPREF0388_RS07515 or WP_004009928.1

103. Glycerophosphodiester phosphodiesterase (Glycerophosphoethanolamine), EC 3.1.4.46
   sn-Glycero-3-phosphoethanolamine + H2O => Ethanolamine + Glycerol 3-phosphate + H+  (cytoplasm)
   Genes: HMPREF0388_RS09085 or WP_004010216.1 or HMPREF0388_RS08390 or WP_004010085.1

104. Lysophospholipase L1 (2-acylglycerophosphoethanolamine, n-C14:0), EC 3.1.1.5
   1-Acyl-sn-glycero-3-phosphoethanolamine (n-C14:0) + H2O => sn-Glycero-3-phosphoethanolamine + H+ + tetradecanoate (n-C14:0)  (cytoplasm)
   Genes: WP_004009928.1 or HMPREF0388_RS07515

105. Lysophospholipase L1 (2-acylglycerophosphoethanolamine, n-C14:1), EC 3.1.1.5
   1-Acyl-sn-glycero-3-phosphoethanolamine (n-C14:1) + H2O => sn-Glycero-3-phosphoethanolamine + H+ + tetradecenoate (n-C14:1)  (cytoplasm)
   Genes: HMPREF0388_RS07515 or WP_004009928.1

106. Lysophospholipase L1 (2-acylglycerophosphoethanolamine, n-C16:0), EC 3.1.1.5
   1-Acyl-sn-glycero-3-phosphoethanolamine (n-C16:0) + H2O => sn-Glycero-3-phosphoethanolamine + H+ + Hexadecanoate (n-C16:0)  (cytoplasm)
   Genes: HMPREF0388_RS07515 or WP_004009928.1

107. Lysophospholipase L1 (2-acylglycerophosphoethanolamine, n-C16:1), EC 3.1.1.5
   1-Acyl-sn-glycero-3-phosphoethanolamine (n-C16:1) + H2O => sn-Glycero-3-phosphoethanolamine + H+ + Hexadecenoate (n-C16:1)  (cytoplasm)
   Genes: WP_004009928.1 or HMPREF0388_RS07515

108. Lysophospholipase L1 (2-acylglycerophosphoethanolamine, n-C18:0), EC 3.1.1.5
   1-Acyl-sn-glycero-3-phosphoethanolamine (n-C18:0) + H2O => sn-Glycero-3-phosphoethanolamine + H+ + octadecanoate (n-C18:0)  (cytoplasm)
   Genes: HMPREF0388_RS07515 or WP_004009928.1

109. Lysophospholipase L1 (2-acylglycerophosphoethanolamine, n-C18:1), EC 3.1.1.5
   1-Acyl-sn-glycero-3-phosphoethanolamine (n-C18:1) + H2O => sn-Glycero-3-phosphoethanolamine + H+ + octadecenoate (n-C18:1)  (cytoplasm)
   Genes: HMPREF0388_RS07515 or WP_004009928.1

110. Lysophospholipase L1 (2-acylglycerophosphoglycerol, n-C12:0), EC 3.1.1.5
   1-Acyl-sn-glycero-3-phosphoglycerol (n-C12:0) + H2O => laurate + Glycerophosphoglycerol + H+  (cytoplasm)
   Genes: HMPREF0388_RS07515 or WP_004009928.1

111. Glycerophosphodiester phosphodiesterase (Glycerophosphoglycerol), EC 3.1.4.46
   Glycerophosphoglycerol + H2O => Glycerol 3-phosphate + Glycerol + H+  (cytoplasm)
   Genes: HMPREF0388_RS09085 or WP_004010216.1 or HMPREF0388_RS08390

112. Lysophospholipase L1 (2-acylglycerophosphoglycerol, n-C14:0), EC 3.1.1.5
   1-Acyl-sn-glycero-3-phosphoglycerol (n-C14:0) + H2O => Glycerophosphoglycerol + H+ + tetradecanoate (n-C14:0)  (cytoplasm)
   Genes: WP_004009928.1 or HMPREF0388_RS07515

113. Lysophospholipase L1 (2-acylglycerophosphoglycerol, n-C14:1), EC 3.1.1.5
   1-Acyl-sn-glycero-3-phosphoglycerol (n-C14:1) + H2O => Glycerophosphoglycerol + H+ + tetradecenoate (n-C14:1)  (cytoplasm)
   Genes: WP_004009928.1 or HMPREF0388_RS07515

114. Lysophospholipase L1 (2-acylglycerophosphoglycerol, n-C16:0), EC 3.1.1.5
   1-Acyl-sn-glycero-3-phosphoglycerol (n-C16:0) + H2O => Glycerophosphoglycerol + H+ + Hexadecanoate (n-C16:0)  (cytoplasm)
   Genes: HMPREF0388_RS07515 or WP_004009928.1

115. Lysophospholipase L1 (2-acylglycerophosphoglycerol, n-C16:1), EC 3.1.1.5
   1-Acyl-sn-glycero-3-phosphoglycerol (n-C16:1) + H2O => Glycerophosphoglycerol + H+ + Hexadecenoate (n-C16:1)  (cytoplasm)
   Genes: HMPREF0388_RS07515 or WP_004009928.1

116. Lysophospholipase L1 (2-acylglycerophosphoglycerol, n-C18:0), EC 3.1.1.5
   1-Acyl-sn-glycero-3-phosphoglycerol (n-C18:0) + H2O => Glycerophosphoglycerol + H+ + octadecanoate (n-C18:0)  (cytoplasm)
   Genes: WP_004009928.1 or HMPREF0388_RS07515

117. Lysophospholipase L1 (2-acylglycerophosphoglycerol, n-C18:1), EC 3.1.1.5
   1-Acyl-sn-glycero-3-phosphoglycerol (n-C18:1) + H2O => Glycerophosphoglycerol + H+ + octadecenoate (n-C18:1)  (cytoplasm)
   Genes: WP_004009928.1 or HMPREF0388_RS07515

118. Lysophospholipase L2 (2-acylglycerophosphotidate, n-C12:0), EC 3.1.1.5
   2-dodecanoyl-sn-glycerol 3-phosphate + H2O => laurate + Glycerol 3-phosphate + 2 H+  (cytoplasm)
   Genes: WP_004009928.1 or HMPREF0388_RS07515

119. Lysophospholipase L2 (2-acylglycerophosphotidate, n-C14:0), EC 3.1.1.5
   2-tetradecanoyl-sn-glycerol 3-phosphate + H2O => Glycerol 3-phosphate + 2 H+ + tetradecanoate (n-C14:0)  (cytoplasm)
   Genes: WP_004009928.1 or HMPREF0388_RS07515

120. Lysophospholipase L2 (2-acylglycerophosphotidate, n-C14:1), EC 3.1.1.5
   2-tetradec-7-enoyl-sn-glycerol 3-phosphate + H2O => Glycerol 3-phosphate + 2 H+ + tetradecenoate (n-C14:1)  (cytoplasm)
   Genes: WP_004009928.1 or HMPREF0388_RS07515

121. Lysophospholipase L2 (2-acylglycerophosphotidate, n-C16:0), EC 3.1.1.5
   2-hexadecanoyl-sn-glycerol 3-phosphate + H2O => Glycerol 3-phosphate + 2 H+ + Hexadecanoate (n-C16:0)  (cytoplasm)
   Genes: HMPREF0388_RS07515 or WP_004009928.1

122. Lysophospholipase L2 (2-acylglycerophosphotidate, n-C16:1), EC 3.1.1.5
   2-hexadec-9-enoyl-sn-glycerol 3-phosphate + H2O => Glycerol 3-phosphate + 2 H+ + Hexadecenoate (n-C16:1)  (cytoplasm)
   Genes: WP_004009928.1 or HMPREF0388_RS07515

123. Lysophospholipase L2 (2-acylglycerophosphotidate, n-C18:0), EC 3.1.1.5
   2-octadecanoyl-sn-glycerol 3-phosphate + H2O => Glycerol 3-phosphate + 2 H+ + octadecanoate (n-C18:0)  (cytoplasm)
   Genes: HMPREF0388_RS07515 or WP_004009928.1

124. Lysophospholipase L2 (2-acylglycerophosphotidate, n-C18:1), EC 3.1.1.5
   2-octadec-11-enoyl-sn-glycerol 3-phosphate + H2O => Glycerol 3-phosphate + 2 H+ + octadecenoate (n-C18:1)  (cytoplasm)
   Genes: HMPREF0388_RS07515 or WP_004009928.1

125. Lysophospholipase L2 (2-acylglycerophosphoethanolamine, n-C12:0), EC 3.1.1.5
   2-Acyl-sn-glycero-3-phosphoethanolamine (n-C12:0) + H2O => laurate + sn-Glycero-3-phosphoethanolamine + H+  (cytoplasm)
   Genes: HMPREF0388_RS07515 or WP_004009928.1

126. Lysophospholipase L2 (2-acylglycerophosphoethanolamine, n-C14:0), EC 3.1.1.5
   2-Acyl-sn-glycero-3-phosphoethanolamine (n-C14:0) + H2O => sn-Glycero-3-phosphoethanolamine + H+ + tetradecanoate (n-C14:0)  (cytoplasm)
   Genes: HMPREF0388_RS07515 or WP_004009928.1

127. Lysophospholipase L2 (2-acylglycerophosphoethanolamine, n-C14:1), EC 3.1.1.5
   2-Acyl-sn-glycero-3-phosphoethanolamine (n-C14:1) + H2O => sn-Glycero-3-phosphoethanolamine + H+ + tetradecenoate (n-C14:1)  (cytoplasm)
   Genes: WP_004009928.1 or HMPREF0388_RS07515

128. Lysophospholipase L2 (2-acylglycerophosphoethanolamine, n-C16:0), EC 3.1.1.5
   2-Acyl-sn-glycero-3-phosphoethanolamine (n-C16:0) + H2O => sn-Glycero-3-phosphoethanolamine + H+ + Hexadecanoate (n-C16:0)  (cytoplasm)
   Genes: HMPREF0388_RS07515 or WP_004009928.1

129. Lysophospholipase L2 (2-acylglycerophosphoethanolamine, n-C16:1), EC 3.1.1.5
   2-Acyl-sn-glycero-3-phosphoethanolamine (n-C16:1) + H2O => sn-Glycero-3-phosphoethanolamine + H+ + Hexadecenoate (n-C16:1)  (cytoplasm)
   Genes: WP_004009928.1 or HMPREF0388_RS07515

130. Lysophospholipase L2 (2-acylglycerophosphoethanolamine, n-C18:0), EC 3.1.1.5
   2-Acyl-sn-glycero-3-phosphoethanolamine (n-C18:0) + H2O => sn-Glycero-3-phosphoethanolamine + H+ + octadecanoate (n-C18:0)  (cytoplasm)
   Genes: WP_004009928.1 or HMPREF0388_RS07515

131. Lysophospholipase L2 (2-acylglycerophosphoethanolamine, n-C18:1), EC 3.1.1.5
   2-Acyl-sn-glycero-3-phosphoethanolamine (n-C18:1) + H2O => sn-Glycero-3-phosphoethanolamine + H+ + octadecenoate (n-C18:1)  (cytoplasm)
   Genes: HMPREF0388_RS07515 or WP_004009928.1

132. Lysophospholipase L2 (2-acylglycerophosphoglycerol, n-C12:0), EC 3.1.1.5
   2-Acyl-sn-glycero-3-phosphoglycerol (n-C12:0) + H2O => laurate + Glycerophosphoglycerol + H+  (cytoplasm)
   Genes: WP_004009928.1 or HMPREF0388_RS07515

133. Lysophospholipase L2 (2-acylglycerophosphoglycerol, n-C14:0), EC 3.1.1.5
   2-Acyl-sn-glycero-3-phosphoglycerol (n-C14:0) + H2O => Glycerophosphoglycerol + H+ + tetradecanoate (n-C14:0)  (cytoplasm)
   Genes: HMPREF0388_RS07515 or WP_004009928.1

134. Lysophospholipase L2 (2-acylglycerophosphoglycerol, n-C14:1), EC 3.1.1.5
   2-Acyl-sn-glycero-3-phosphoglycerol (n-C14:1) + H2O => Glycerophosphoglycerol + H+ + tetradecenoate (n-C14:1)  (cytoplasm)
   Genes: HMPREF0388_RS07515 or WP_004009928.1

135. Lysophospholipase L2 (2-acylglycerophosphoglycerol, n-C16:0), EC 3.1.1.5
   2-Acyl-sn-glycero-3-phosphoglycerol (n-C16:0) + H2O => Glycerophosphoglycerol + H+ + Hexadecanoate (n-C16:0)  (cytoplasm)
   Genes: HMPREF0388_RS07515 or WP_004009928.1

136. Lysophospholipase L2 (2-acylglycerophosphoglycerol, n-C16:1), EC 3.1.1.5
   2-Acyl-sn-glycero-3-phosphoglycerol (n-C16:1) + H2O => Glycerophosphoglycerol + H+ + Hexadecenoate (n-C16:1)  (cytoplasm)
   Genes: WP_004009928.1 or HMPREF0388_RS07515

137. Lysophospholipase L2 (2-acylglycerophosphoglycerol, n-C18:0), EC 3.1.1.5
   2-Acyl-sn-glycero-3-phosphoglycerol (n-C18:0) + H2O => Glycerophosphoglycerol + H+ + octadecanoate (n-C18:0)  (cytoplasm)
   Genes: WP_004009928.1 or HMPREF0388_RS07515

138. Lysophospholipase L2 (2-acylglycerophosphoglycerol, n-C18:1), EC 3.1.1.5
   2-Acyl-sn-glycero-3-phosphoglycerol (n-C18:1) + H2O => Glycerophosphoglycerol + H+ + octadecenoate (n-C18:1)  (cytoplasm)
   Genes: HMPREF0388_RS07515 or WP_004009928.1

139. CTP:N-methylethanolamine-phosphate cytidylyltransferase
   N-methylethanolaminium phosphate(1-) + CTP + H+ <=> CDP-N-methylethanolamine + Diphosphate  (cytoplasm)
   Genes: HMPREF0388_RS01625 or WP_004008781.1

140. Phosphoethanolamine Cytidyltransferase, EC 2.7.7.14
   CTP + O-phosphonatoethanaminium(1-) + H+ => CDP-ethanolamine(1-) + Diphosphate  (cytoplasm)
   Genes: HMPREF0388_RS04105